Organism: Canis familiaris

Inferred computationally, by protein orthology, from the curated human pathway; names of forms and residue numbers follow that pathway's proteins.

Steps, following the curated links (steps without a link are placed after those that make their inputs):

Reaction 1: Active FLT3 binds to SH2B3
Reaction: Active FLT3 [plasma membrane] + SH2B3 [cytosol] -> active FLT3:SH2B3 [plasma membrane]
Where:
  Active FLT3 = complex of FLT3LG dimer, 2 phospho-Autophosphorylated FLT3
  FLT3LG dimer = complex of 2 FLT3LG
  phospho-Autophosphorylated FLT3: with O4'-phospho-L-tyrosine at 589, O4'-phospho-L-tyrosine at 591, O4'-phospho-L-tyrosine at 599, O4'-phospho-L-tyrosine at 768, O4'-phospho-L-tyrosine at 955, O4'-phospho-L-tyrosine at 969
  active FLT3:SH2B3 = complex of Active FLT3, SH2B3
References, PMID: 22942183, 31066629, 28611190
Follows, from another pathway: FLT3LG dimer:FLT3 dimer autophosphorylates

Reaction 2: Active FLT3 binds to SLA
Reaction: Active FLT3 [plasma membrane] + SLA [cytosol] -> active FLT3:SLA [plasma membrane]
Where:
  active FLT3:SLA = complex of Active FLT3, SLA
References, PMID: 23300935, 17110436, 31066629
Follows, from another pathway: FLT3LG dimer:FLT3 dimer autophosphorylates

Reaction 3: Active FLT3 binds to SLA2
Reaction: Active FLT3 [plasma membrane] + SLA2 [cytosol] -> active FLT3:SLA2 [plasma membrane]
Where:
  active FLT3:SLA2 = complex of Active FLT3, SLA2
References, PMID: 12024036, 27458164, 31066629
Follows, from another pathway: FLT3LG dimer:FLT3 dimer autophosphorylates

Reaction 4: Active FLT3 binds to CBL
Reaction: Active FLT3 [plasma membrane] + CBL [cytosol] -> active FLT3:CBL [plasma membrane]
Positive regulators: active FLT3:SLA2 [plasma membrane] | active FLT3:SH2B3 [plasma membrane] | active FLT3:SLA [plasma membrane]
Where:
  active FLT3:CBL = complex of Active FLT3, CBL
References, PMID: 19276253, 17446348, 31066629, 16684964
Follows, from another pathway: FLT3LG dimer:FLT3 dimer autophosphorylates
Leads to: step 5

Reaction 5: FLT3 phosphorylates CBL
Reaction: ATP [cytosol] + active FLT3:CBL [plasma membrane] -> active FLT3:pY-CBL [plasma membrane] + ADP [cytosol]
Catalysed by: active FLT3:CBL [plasma membrane], protein tyrosine kinase activity (active unit: FLT3) (EC 2.7.10.2)
Where:
  active FLT3:pY-CBL = complex of Active FLT3, p-Y-CBL
  p-Y-CBL: with O4'-phospho-L-tyrosine
References, PMID: 19276253, 17446348, 16684964
Leads to: step 6

Reaction 6: Ubiquitination of FLT3
Reaction: Active FLT3 [plasma membrane] + ubiquitin [cytosol] -> Ub-pY FLT3:FLT3LG dimer [plasma membrane]
Catalysed by: FLT3 E3 ubiquitin ligases [plasma membrane], ubiquitin protein ligase activity (active unit: FLT3 ubiquitin ligases) (EC 2.3.2.-)
Where:
  ubiquitin = any of RPS27A(1-76) homologue A0A8I3NUE4, UBA52(1-76) homologue A0A8I3PFZ3, RPS27A(1-76), UBA52(1-76)
  Ub-pY FLT3:FLT3LG dimer = complex of FLT3LG dimer, 2 phospho-Ub-pY FLT3
  phospho-Ub-pY FLT3: with O4'-phospho-L-tyrosine at 589, O4'-phospho-L-tyrosine at 591, O4'-phospho-L-tyrosine at 599, O4'-phospho-L-tyrosine at 768, O4'-phospho-L-tyrosine at 955, O4'-phospho-L-tyrosine at 969, ubiquitinylated lysine
  FLT3 E3 ubiquitin ligases = any of active FLT3:pY-CBL, active FLT3:SOCS2, active FLT3:SOCS6
  active FLT3:SOCS2 = complex of Active FLT3, SOCS2
  active FLT3:SOCS6 = complex of Active FLT3, SOCS6
References, PMID: 19276253, 22952242, 17446348, 31066629, 23548639
Leads to: step 7

Reaction 7: Internalization of ubiquitinated FLT3
Reaction: Ub-pY FLT3:FLT3LG dimer [plasma membrane] -> Ub-pY FLT3:FLT3LG dimer [endosome membrane]
References, PMID: 19276253, 17446348, 31066629

Reaction 8: Active FLT3 binds to SOCS6
Reaction: Active FLT3 [plasma membrane] + SOCS6 [cytosol] -> active FLT3:SOCS6 [plasma membrane]
References, PMID: 22952242, 24705897
Follows, from another pathway: FLT3LG dimer:FLT3 dimer autophosphorylates

Reaction 9: Active FLT3 binds to SOCS2
Reaction: Active FLT3 [plasma membrane] + SOCS2 [cytosol] -> active FLT3:SOCS2 [plasma membrane]
References, PMID: 24705897, 23548639
Follows, from another pathway: FLT3LG dimer:FLT3 dimer autophosphorylates

Reaction 10: Active FLT3 binds to ABL2
Reaction: ABL2 [cytosol] + Active FLT3 [plasma membrane] -> active FLT3:ABL2 [plasma membrane]
Where:
  active FLT3:ABL2 = complex of ABL2, Active FLT3
References, PMID: 28086240
Follows, from another pathway: FLT3LG dimer:FLT3 dimer autophosphorylates

Reaction 11: Active FLT3 binds to CSK
Reaction: Active FLT3 [plasma membrane] + CSK [cytosol] -> active FLT3:CSK [plasma membrane]
Where:
  active FLT3:CSK = complex of Active FLT3, CSK
References, PMID: 23707526
Follows, from another pathway: FLT3LG dimer:FLT3 dimer autophosphorylates

Reaction 12: PTPRJ dephosphorylates active FLT3
Reaction: Active FLT3 [plasma membrane] + 8 H2O [cytosol] -> 8 Pi [cytosol] + p-Y768,Y969 FLT3 dimer:FLT3LG dimer [plasma membrane]
Catalysed by: PTPRJ [plasma membrane], protein tyrosine phosphatase activity (EC 3.1.3.48)
Inhibitors (-): H2O2 [cytosol]
Where:
  p-Y768,Y969 FLT3 dimer:FLT3LG dimer = complex of FLT3LG dimer, 2 p-Y768,Y969 FLT3
  p-Y768,Y969 FLT3: with O4'-phospho-L-tyrosine at 768, O4'-phospho-L-tyrosine at 969
References, PMID: 22438257, 27666490, 29880609, 21072051, 21262971, 18192505, 26308771
Follows, from another pathway: FLT3LG dimer:FLT3 dimer autophosphorylates

Participating genes (15): A0A8I3NUE4, A0A8I3PFZ3, ABL2, CBL, CSK, FLT3, FLT3LG, PTPRJ, RPS27A, SH2B3, SLA, SLA2, SOCS2, SOCS6, UBA52

Name of the pathway: Negative regulation of FLT3
Reactome R-CFA-9706369

Parent pathway: FLT3 Signaling

References, PMID: 31066629